Clusters of the STRING functional association network
Organism: Geothermobacter sp. EPRM

Methylthiotransferase, and tRNA thio-modification: mnmA (tRNA 2-thiouridine(34) synthase MnmA); ORJ61553.1 (tRNA (N(6)-L-threonylcarbamoyladenosine(37)-C(2))- methylthiotransfera); thiI (tRNA 4-thiouridine(8) synthase ThiI); rlmN (23S rRNA (adenine(2503)-C(2))-methyltransferase); miaB (tRNA (N6-isopentenyl adenosine(37)-C2)-methylthiotransferase MiaB)
Mixed, incl. RNA (guanine-N7)-methylation, and Met-10+ like-protein: ORJ62441.1 (Hypothetical protein); rsmI (16S rRNA (cytidine(1402)-2'-O)-methyltransferase); ORJ62485.1 (23S rRNA (uracil(1939)-C(5))-methyltransferase RlmD); ORJ57697.1 (Dihydrouridine synthase); trmB (tRNA (guanosine(46)-N7)-methyltransferase TrmB); serS (serine--tRNA ligase); rlmL (23S rRNA (guanine(2445)-N(2))/(guanine(2069)-N(7))- methyltransferase)
Mixed, incl. Region found in RelA / SpoT proteins, and Ribonucleoside-diphosphate reductase activity: ORJ63553.1 (Phosphohydrolase); ORJ63560.1 (Nucleoside triphosphate pyrophosphohydrolase); greA (Transcription elongation factor GreA); recG (ATP-dependent DNA helicase RecG); ORJ62502.1 ((p)ppGpp synthetase); ORJ62533.1 (Hypothetical protein); ORJ62216.1 (Glutaredoxin 3); ORJ61582.1 (Ribonucleoside-diphosphate reductase, adenosylcobalamin-dependent); ORJ61328.1 (Hypothetical protein); ORJ60446.1 (Peroxidase); ORJ59321.1 (Thioredoxin family protein); ORJ59026.1 (GTP pyrophosphokinase); gmk (Guanylate kinase); ORJ59029.1 (YicC family protein); ORJ58618.1 (Hypothetical protein); ORJ55859.1 (Hypothetical protein); msrA (Methionine sulfoxide reductase)
Peptide methionine sulfoxide reductase, and Thioredoxin-like fold: ORJ60446.1 (Peroxidase); ORJ59321.1 (Thioredoxin family protein); ORJ58618.1 (Hypothetical protein); ORJ55859.1 (Hypothetical protein); msrA (Methionine sulfoxide reductase)
Valine, leucine and isoleucine biosynthesis: ORJ63038.1 (Citramalate synthase); ORJ62170.1 (Aminotransferase); ORJ59779.1 (Acetolactate synthase, large subunit, biosynthetic type); ORJ59780.1 (Acetolactate synthase small subunit); ilvD (Dihydroxy-acid dehydratase); leuB (3-isopropylmalate dehydrogenase); ORJ59513.1 (3-isopropylmalate dehydratase); leuC (3-isopropylmalate dehydratase); leuA (2-isopropylmalate synthase); ORJ59518.1 (Acetolactate synthase small subunit); ORJ59519.1 (Acetolactate synthase, large subunit, biosynthetic type); ilvD-2 (Dihydroxy-acid dehydratase); ORJ58695.1 (Branched chain amino acid aminotransferase); ORJ58759.1 (Homocitrate synthase); ORJ55856.1 (Acetolactate synthase large subunit); ilvC (Ketol-acid reductoisomerase); leuC-2 (3-isopropylmalate dehydratase large subunit); leuD (3-isopropylmalate dehydratase small subunit)
Mixed, incl. Region found in RelA / SpoT proteins, and UTP metabolic process: ORJ63553.1 (Phosphohydrolase); ORJ63560.1 (Nucleoside triphosphate pyrophosphohydrolase); greA (Transcription elongation factor GreA); recG (ATP-dependent DNA helicase RecG); ORJ62502.1 ((p)ppGpp synthetase); ORJ59026.1 (GTP pyrophosphokinase); gmk (Guanylate kinase); ORJ59029.1 (YicC family protein)
Mixed, incl. Isoprenoid metabolic process, and GTP binding domain: ORJ63295.1 (Polya polymerase); ORJ63638.1 (Site-2 protease family protein); ORJ63296.1 (Segregation/condensation protein A); ORJ63297.1 (SMC-Scp complex subunit ScpB); ORJ63298.1 (Pseudouridine synthase); ORJ63301.1 (AAA family ATPase); miaA (tRNA (adenosine(37)-N6)-dimethylallyltransferase MiaA); ORJ63305.1 (Hypothetical protein); ORJ63307.1 (Murein hydrolase regulator LrgA); ORJ63308.1 (CidB/LrgB family autolysis modulator); ORJ63330.1 (Radical SAM protein); ORJ63640.1 (Hypothetical protein); rnc (Ribonuclease III); ORJ63335.1 (Hypothetical protein); era (GTPase Era); der (Ribosome biogenesis GTPase Der); ORJ62856.1 (Octaprenyl diphosphate synthase); dxs (1-deoxy-D-xylulose-5-phosphate synthase); ORJ62895.1 (Polyprenyl synthetase); xseB (Exodeoxyribonuclease VII small subunit); xseA (Exodeoxyribonuclease VII large subunit); ispE (4-(cytidine 5'-diphospho)-2-C-methyl-D-erythritol kinase); ispG (4-hydroxy-3-methylbut-2-en-1-yl diphosphate synthase); miaA-2 (tRNA (adenosine(37)-N6)-dimethylallyltransferase MiaA); cmk (Cytidylate kinase); ispH (4-hydroxy-3-methylbut-2-enyl diphosphate reductase); ORJ59521.1 (DUF465 domain-containing protein); ORJ59523.1 (RIP metalloprotease RseP); dxr (1-deoxy-D-xylulose-5-phosphate reductoisomerase); ORJ59526.1 (Isoprenyl transferase); frr (Ribosome recycling factor); pyrH (UMP kinase); ispD (2-C-methyl-D-erythritol 4-phosphate cytidylyltransferase); ispF (2-C-methyl-D-erythritol 2,4-cyclodiphosphate synthase); hflX (GTPase HflX); smc (Chromosome segregation protein SMC); rny (Ribonuclease Y)
Mixed, incl. GTP binding domain, and Chromosome segregation: ORJ63295.1 (Polya polymerase); ORJ63638.1 (Site-2 protease family protein); ORJ63296.1 (Segregation/condensation protein A); ORJ63297.1 (SMC-Scp complex subunit ScpB); ORJ63298.1 (Pseudouridine synthase); ORJ63301.1 (AAA family ATPase); miaA (tRNA (adenosine(37)-N6)-dimethylallyltransferase MiaA); ORJ63305.1 (Hypothetical protein); ORJ63307.1 (Murein hydrolase regulator LrgA); ORJ63308.1 (CidB/LrgB family autolysis modulator); ORJ63330.1 (Radical SAM protein); ORJ63640.1 (Hypothetical protein); rnc (Ribonuclease III); ORJ63335.1 (Hypothetical protein); era (GTPase Era); der (Ribosome biogenesis GTPase Der); miaA-2 (tRNA (adenosine(37)-N6)-dimethylallyltransferase MiaA); cmk (Cytidylate kinase); hflX (GTPase HflX); smc (Chromosome segregation protein SMC); rny (Ribonuclease Y)
Mixed, incl. Chromosome segregation, and K Homology domain: ORJ63295.1 (Polya polymerase); ORJ63638.1 (Site-2 protease family protein); ORJ63296.1 (Segregation/condensation protein A); ORJ63297.1 (SMC-Scp complex subunit ScpB); ORJ63298.1 (Pseudouridine synthase); ORJ63330.1 (Radical SAM protein); ORJ63640.1 (Hypothetical protein); rnc (Ribonuclease III); ORJ63335.1 (Hypothetical protein); era (GTPase Era); der (Ribosome biogenesis GTPase Der); cmk (Cytidylate kinase); smc (Chromosome segregation protein SMC); rny (Ribonuclease Y)
Mixed, incl. Chromosome segregation, and Cytidylate kinase: ORJ63638.1 (Site-2 protease family protein); ORJ63296.1 (Segregation/condensation protein A); ORJ63297.1 (SMC-Scp complex subunit ScpB); ORJ63298.1 (Pseudouridine synthase); der (Ribosome biogenesis GTPase Der); cmk (Cytidylate kinase); smc (Chromosome segregation protein SMC)
Leucine biosynthetic process, and ACT domain: ORJ59779.1 (Acetolactate synthase, large subunit, biosynthetic type); ORJ59780.1 (Acetolactate synthase small subunit); ilvD (Dihydroxy-acid dehydratase); leuB (3-isopropylmalate dehydrogenase); ORJ59513.1 (3-isopropylmalate dehydratase); leuC (3-isopropylmalate dehydratase); leuA (2-isopropylmalate synthase); ORJ58759.1 (Homocitrate synthase); leuC-2 (3-isopropylmalate dehydratase large subunit); leuD (3-isopropylmalate dehydratase small subunit)
Mixed, incl. K Homology domain, and ELP3/YhcC: ORJ63330.1 (Radical SAM protein); ORJ63640.1 (Hypothetical protein); rnc (Ribonuclease III); ORJ63335.1 (Hypothetical protein); era (GTPase Era); rny (Ribonuclease Y)
Leucine biosynthetic process: leuB (3-isopropylmalate dehydrogenase); ORJ59513.1 (3-isopropylmalate dehydratase); leuC (3-isopropylmalate dehydratase); leuA (2-isopropylmalate synthase); ORJ58759.1 (Homocitrate synthase)
Mixed, incl. Cell death, and IPP transferase: ORJ63301.1 (AAA family ATPase); miaA (tRNA (adenosine(37)-N6)-dimethylallyltransferase MiaA); ORJ63305.1 (Hypothetical protein); ORJ63307.1 (Murein hydrolase regulator LrgA); ORJ63308.1 (CidB/LrgB family autolysis modulator); miaA-2 (tRNA (adenosine(37)-N6)-dimethylallyltransferase MiaA); hflX (GTPase HflX)
Isoprenoid metabolic process, and DNA catabolic process: ORJ62856.1 (Octaprenyl diphosphate synthase); dxs (1-deoxy-D-xylulose-5-phosphate synthase); ORJ62895.1 (Polyprenyl synthetase); xseB (Exodeoxyribonuclease VII small subunit); xseA (Exodeoxyribonuclease VII large subunit); ispE (4-(cytidine 5'-diphospho)-2-C-methyl-D-erythritol kinase); ispG (4-hydroxy-3-methylbut-2-en-1-yl diphosphate synthase); ispH (4-hydroxy-3-methylbut-2-enyl diphosphate reductase); ORJ59521.1 (DUF465 domain-containing protein); ORJ59523.1 (RIP metalloprotease RseP); dxr (1-deoxy-D-xylulose-5-phosphate reductoisomerase); ORJ59526.1 (Isoprenyl transferase); frr (Ribosome recycling factor); pyrH (UMP kinase); ispD (2-C-methyl-D-erythritol 4-phosphate cytidylyltransferase); ispF (2-C-methyl-D-erythritol 2,4-cyclodiphosphate synthase)
Isoprenoid metabolic process: ORJ62856.1 (Octaprenyl diphosphate synthase); dxs (1-deoxy-D-xylulose-5-phosphate synthase); ORJ62895.1 (Polyprenyl synthetase); xseB (Exodeoxyribonuclease VII small subunit); xseA (Exodeoxyribonuclease VII large subunit); ispE (4-(cytidine 5'-diphospho)-2-C-methyl-D-erythritol kinase); ispG (4-hydroxy-3-methylbut-2-en-1-yl diphosphate synthase); ispH (4-hydroxy-3-methylbut-2-enyl diphosphate reductase); ispD (2-C-methyl-D-erythritol 4-phosphate cytidylyltransferase); ispF (2-C-methyl-D-erythritol 2,4-cyclodiphosphate synthase)
Isopentenyl diphosphate metabolic process: ispE (4-(cytidine 5'-diphospho)-2-C-methyl-D-erythritol kinase); ispG (4-hydroxy-3-methylbut-2-en-1-yl diphosphate synthase); ispH (4-hydroxy-3-methylbut-2-enyl diphosphate reductase); ispD (2-C-methyl-D-erythritol 4-phosphate cytidylyltransferase); ispF (2-C-methyl-D-erythritol 2,4-cyclodiphosphate synthase)
Polyprenyl synthetase, and DNA catabolic process: ORJ62856.1 (Octaprenyl diphosphate synthase); dxs (1-deoxy-D-xylulose-5-phosphate synthase); ORJ62895.1 (Polyprenyl synthetase); xseB (Exodeoxyribonuclease VII small subunit); xseA (Exodeoxyribonuclease VII large subunit)
Mixed, incl. NADPH binding, and De novo CTP biosynthetic process: ORJ59523.1 (RIP metalloprotease RseP); dxr (1-deoxy-D-xylulose-5-phosphate reductoisomerase); ORJ59526.1 (Isoprenyl transferase); frr (Ribosome recycling factor); pyrH (UMP kinase)
DNA replication, and DNA damage: mutL (DNA mismatch repair protein MutL); ORJ63332.1 (DNA polymerase III subunit delta); ORJ63350.1 (DNA polymerase III subunit delta); ORJ63412.1 (Hypothetical protein); ORJ63434.1 (DNA polymerase V subunit UmuC); ORJ63647.1 (UV protection and mutation protein); ORJ63435.1 (Cation-efflux pump); ORJ63436.1 (Hypothetical protein); mutS (DNA mismatch repair protein MutS); xerD (Site-specific tyrosine recombinase XerD); ORJ63443.1 (DNA polymerase III subunit chi); yacG (DNA gyrase inhibitor YacG); ORJ62942.1 (Exodeoxyribonuclease III); ORJ62943.1 (DNA helicase RecQ); ORJ63020.1 (Replicative DNA helicase); ORJ62384.1 (Hypothetical protein); sfsA (Sugar fermentation stimulation protein SfsA); ORJ62408.1 (Nuclease SbcCD subunit C); ORJ62409.1 (DNA repair exonuclease); priA (Primosomal protein N); rnhA (Ribonuclease HI); nfo (Deoxyribonuclease IV); ORJ62175.1 (Hypothetical protein); ORJ62181.1 (Helicase); ORJ61519.1 (single-stranded-DNA-specific exonuclease RecJ); recR (Recombination protein RecR); dnaX (DNA polymerase III subunit gamma/tau); ORJ61314.1 (Single-stranded DNA-binding protein); ORJ60536.1 (Cold-shock protein); ORJ60537.1 (Hypothetical protein); topA (DNA topoisomerase I); ORJ59857.1 (Chromosome segregation protein SMC); uvrC (Excinuclease ABC subunit C); ORJ59877.1 (Hypothetical protein); ORJ59077.1 (DNA polymerase III subunit alpha); radA (DNA repair protein RadA); ORJ58586.1 (ATP-dependent DNA helicase Rep); ORJ58609.1 (DNA ligase); nth (Endonuclease III); gyrA (DNA gyrase subunit A); gyrB (DNA topoisomerase (ATP-hydrolyzing) subunit B); recF (Hypothetical protein); ORJ58251.1 (DNA polymerase III subunit beta); dnaA (Chromosomal replication initiation protein DnaA); dinB (Hypothetical protein); uvrA (Excinuclease ABC subunit A); uvrB (Excinuclease ABC subunit B); ORJ57701.1 (Hypothetical protein); recA (Recombinase RecA); ORJ57677.1 (Single-stranded DNA-binding protein); ORJ57470.1 (A/G-specific adenine glycosylase); recO (DNA repair protein RecO); polA (DNA polymerase I); dnaG (DNA primase); ORJ54973.1 (ATP-dependent DNA helicase PcrA)
DNA replication, and DNA damage: mutL (DNA mismatch repair protein MutL); ORJ63332.1 (DNA polymerase III subunit delta); ORJ63350.1 (DNA polymerase III subunit delta); ORJ63412.1 (Hypothetical protein); mutS (DNA mismatch repair protein MutS); ORJ63443.1 (DNA polymerase III subunit chi); yacG (DNA gyrase inhibitor YacG); ORJ62942.1 (Exodeoxyribonuclease III); ORJ62943.1 (DNA helicase RecQ); ORJ63020.1 (Replicative DNA helicase); sfsA (Sugar fermentation stimulation protein SfsA); ORJ62408.1 (Nuclease SbcCD subunit C); ORJ62409.1 (DNA repair exonuclease); priA (Primosomal protein N); rnhA (Ribonuclease HI); nfo (Deoxyribonuclease IV); ORJ62175.1 (Hypothetical protein); ORJ62181.1 (Helicase); recR (Recombination protein RecR); dnaX (DNA polymerase III subunit gamma/tau); ORJ61314.1 (Single-stranded DNA-binding protein); topA (DNA topoisomerase I); ORJ59857.1 (Chromosome segregation protein SMC); uvrC (Excinuclease ABC subunit C); ORJ59877.1 (Hypothetical protein); ORJ59077.1 (DNA polymerase III subunit alpha); radA (DNA repair protein RadA); ORJ58586.1 (ATP-dependent DNA helicase Rep); ORJ58609.1 (DNA ligase); nth (Endonuclease III); gyrA (DNA gyrase subunit A); gyrB (DNA topoisomerase (ATP-hydrolyzing) subunit B); recF (Hypothetical protein); ORJ58251.1 (DNA polymerase III subunit beta); dnaA (Chromosomal replication initiation protein DnaA); uvrA (Excinuclease ABC subunit A); uvrB (Excinuclease ABC subunit B); ORJ57701.1 (Hypothetical protein); recA (Recombinase RecA); ORJ57677.1 (Single-stranded DNA-binding protein); ORJ57470.1 (A/G-specific adenine glycosylase); recO (DNA repair protein RecO); polA (DNA polymerase I); dnaG (DNA primase); ORJ54973.1 (ATP-dependent DNA helicase PcrA)
DNA replication, and Nucleotide excision repair: mutL (DNA mismatch repair protein MutL); ORJ63332.1 (DNA polymerase III subunit delta); ORJ63350.1 (DNA polymerase III subunit delta); ORJ63412.1 (Hypothetical protein); mutS (DNA mismatch repair protein MutS); ORJ63443.1 (DNA polymerase III subunit chi); yacG (DNA gyrase inhibitor YacG); ORJ62943.1 (DNA helicase RecQ); ORJ63020.1 (Replicative DNA helicase); ORJ62408.1 (Nuclease SbcCD subunit C); ORJ62409.1 (DNA repair exonuclease); priA (Primosomal protein N); rnhA (Ribonuclease HI); ORJ62175.1 (Hypothetical protein); ORJ62181.1 (Helicase); recR (Recombination protein RecR); dnaX (DNA polymerase III subunit gamma/tau); ORJ61314.1 (Single-stranded DNA-binding protein); topA (DNA topoisomerase I); ORJ59857.1 (Chromosome segregation protein SMC); uvrC (Excinuclease ABC subunit C); ORJ59877.1 (Hypothetical protein); ORJ59077.1 (DNA polymerase III subunit alpha); radA (DNA repair protein RadA); ORJ58586.1 (ATP-dependent DNA helicase Rep); ORJ58609.1 (DNA ligase); gyrA (DNA gyrase subunit A); gyrB (DNA topoisomerase (ATP-hydrolyzing) subunit B); recF (Hypothetical protein); ORJ58251.1 (DNA polymerase III subunit beta); dnaA (Chromosomal replication initiation protein DnaA); uvrA (Excinuclease ABC subunit A); uvrB (Excinuclease ABC subunit B); ORJ57701.1 (Hypothetical protein); recA (Recombinase RecA); ORJ57677.1 (Single-stranded DNA-binding protein); recO (DNA repair protein RecO); polA (DNA polymerase I); dnaG (DNA primase); ORJ54973.1 (ATP-dependent DNA helicase PcrA)
DNA replication, and Nucleotide excision repair: mutL (DNA mismatch repair protein MutL); ORJ63332.1 (DNA polymerase III subunit delta); ORJ63350.1 (DNA polymerase III subunit delta); ORJ63412.1 (Hypothetical protein); mutS (DNA mismatch repair protein MutS); ORJ63443.1 (DNA polymerase III subunit chi); ORJ62943.1 (DNA helicase RecQ); ORJ63020.1 (Replicative DNA helicase); ORJ62408.1 (Nuclease SbcCD subunit C); ORJ62409.1 (DNA repair exonuclease); priA (Primosomal protein N); rnhA (Ribonuclease HI); ORJ62175.1 (Hypothetical protein); ORJ62181.1 (Helicase); dnaX (DNA polymerase III subunit gamma/tau); ORJ61314.1 (Single-stranded DNA-binding protein); topA (DNA topoisomerase I); uvrC (Excinuclease ABC subunit C); ORJ59877.1 (Hypothetical protein); ORJ59077.1 (DNA polymerase III subunit alpha); radA (DNA repair protein RadA); ORJ58586.1 (ATP-dependent DNA helicase Rep); ORJ58609.1 (DNA ligase); ORJ58251.1 (DNA polymerase III subunit beta); uvrA (Excinuclease ABC subunit A); uvrB (Excinuclease ABC subunit B); ORJ57701.1 (Hypothetical protein); recA (Recombinase RecA); ORJ57677.1 (Single-stranded DNA-binding protein); polA (DNA polymerase I); dnaG (DNA primase); ORJ54973.1 (ATP-dependent DNA helicase PcrA)
Nucleotide excision repair, and DNA damage sensor activity: mutL (DNA mismatch repair protein MutL); ORJ63412.1 (Hypothetical protein); mutS (DNA mismatch repair protein MutS); ORJ62943.1 (DNA helicase RecQ); ORJ62408.1 (Nuclease SbcCD subunit C); ORJ62409.1 (DNA repair exonuclease); ORJ62181.1 (Helicase); topA (DNA topoisomerase I); uvrC (Excinuclease ABC subunit C); radA (DNA repair protein RadA); ORJ58586.1 (ATP-dependent DNA helicase Rep); ORJ58609.1 (DNA ligase); ORJ58251.1 (DNA polymerase III subunit beta); uvrA (Excinuclease ABC subunit A); uvrB (Excinuclease ABC subunit B); ORJ57701.1 (Hypothetical protein); recA (Recombinase RecA); polA (DNA polymerase I); ORJ54973.1 (ATP-dependent DNA helicase PcrA)
DNA damage sensor activity, and Nucleotide excision repair: mutL (DNA mismatch repair protein MutL); ORJ63412.1 (Hypothetical protein); mutS (DNA mismatch repair protein MutS); ORJ62943.1 (DNA helicase RecQ); ORJ62408.1 (Nuclease SbcCD subunit C); ORJ62409.1 (DNA repair exonuclease); ORJ62181.1 (Helicase); topA (DNA topoisomerase I); ORJ58609.1 (DNA ligase); ORJ58251.1 (DNA polymerase III subunit beta); polA (DNA polymerase I)
Nucleotide excision repair: ORJ63412.1 (Hypothetical protein); ORJ62181.1 (Helicase); ORJ58609.1 (DNA ligase); ORJ58251.1 (DNA polymerase III subunit beta); polA (DNA polymerase I)
DNA excision, and UvrD-like helicase C-terminal domain: uvrC (Excinuclease ABC subunit C); ORJ58586.1 (ATP-dependent DNA helicase Rep); uvrA (Excinuclease ABC subunit A); uvrB (Excinuclease ABC subunit B); ORJ54973.1 (ATP-dependent DNA helicase PcrA)
DNA polymerase activity, and Primosome: ORJ63332.1 (DNA polymerase III subunit delta); ORJ63350.1 (DNA polymerase III subunit delta); ORJ63443.1 (DNA polymerase III subunit chi); ORJ63020.1 (Replicative DNA helicase); priA (Primosomal protein N); rnhA (Ribonuclease HI); ORJ62175.1 (Hypothetical protein); dnaX (DNA polymerase III subunit gamma/tau); ORJ61314.1 (Single-stranded DNA-binding protein); ORJ59877.1 (Hypothetical protein); ORJ59077.1 (DNA polymerase III subunit alpha); ORJ57677.1 (Single-stranded DNA-binding protein); dnaG (DNA primase)
DNA polymerase complex: ORJ63332.1 (DNA polymerase III subunit delta); ORJ63350.1 (DNA polymerase III subunit delta); ORJ63443.1 (DNA polymerase III subunit chi); dnaX (DNA polymerase III subunit gamma/tau); ORJ59077.1 (DNA polymerase III subunit alpha)
DNA topoisomerase, type IIA-like domain superfamily, and ATPase regulator activity: yacG (DNA gyrase inhibitor YacG); gyrA (DNA gyrase subunit A); gyrB (DNA topoisomerase (ATP-hydrolyzing) subunit B); recF (Hypothetical protein); dnaA (Chromosomal replication initiation protein DnaA)
Endonuclease III-like, conserved site-2, and Xylose isomerase-like superfamily: ORJ62942.1 (Exodeoxyribonuclease III); sfsA (Sugar fermentation stimulation protein SfsA); nfo (Deoxyribonuclease IV); nth (Endonuclease III); ORJ57470.1 (A/G-specific adenine glycosylase)
Mixed, incl. DNA integration, and Cation efflux family: ORJ63434.1 (DNA polymerase V subunit UmuC); ORJ63647.1 (UV protection and mutation protein); ORJ63435.1 (Cation-efflux pump); ORJ63436.1 (Hypothetical protein); xerD (Site-specific tyrosine recombinase XerD)
Mixed, incl. Horizontal gene transfer, and RuvA domain 2-like: ORJ62450.1 (Hypothetical protein); rnhB (Ribonuclease HII); ORJ62452.1 (YraN family protein); ORJ62491.1 (Hypothetical protein); ORJ62087.1 (Hypothetical protein); ORJ59810.1 (DNA protecting protein DprA); ORJ59078.1 (Septum formation protein Maf); ORJ58714.1 (Hypothetical protein); ORJ57091.1 (DNA internalization-related competence protein ComEC/Rec2); ORJ52934.1 (Among the AAA+ ATPases, the YifB protease family belongs to the Helix )
Horizontal gene transfer, and Subunit ChlI of Mg-chelatase: ORJ62491.1 (Hypothetical protein); ORJ59810.1 (DNA protecting protein DprA); ORJ58714.1 (Hypothetical protein); ORJ57091.1 (DNA internalization-related competence protein ComEC/Rec2); ORJ52934.1 (Among the AAA+ ATPases, the YifB protease family belongs to the Helix )
Mixed, incl. Holliday junction helicase complex, and Heparin binding: ORJ60422.1 (Ubiquinone biosynthesis protein UbiB); ORJ60423.1 (Phasin superfamily protein); ORJ60424.1 (Hypothetical protein); queH (Hypothetical protein); ORJ60426.1 (Hypothetical protein); ORJ60427.1 (Hypothetical protein); ruvB (Holliday junction branch migration DNA helicase RuvB); ruvA (Holliday junction branch migration protein RuvA); ruvC (Crossover junction endodeoxyribonuclease RuvC); ORJ60432.1 (YebC/PmpR family DNA-binding transcriptional regulator)
Holliday junction helicase complex, and Ribonuclease H superfamily: ORJ60427.1 (Hypothetical protein); ruvB (Holliday junction branch migration DNA helicase RuvB); ruvA (Holliday junction branch migration protein RuvA); ruvC (Crossover junction endodeoxyribonuclease RuvC); ORJ60432.1 (YebC/PmpR family DNA-binding transcriptional regulator)
Mixed, incl. Heparin binding, and Protein kinase-like domain superfamily: ORJ60422.1 (Ubiquinone biosynthesis protein UbiB); ORJ60423.1 (Phasin superfamily protein); ORJ60424.1 (Hypothetical protein); queH (Hypothetical protein); ORJ60426.1 (Hypothetical protein)
Mixed, incl. Unfolded protein binding, and Protein catabolic process: ORJ63558.1 (Molecular chaperone HtpG); ORJ63559.1 (Membrane protein FxsA); lon (Endopeptidase La); ORJ62918.1 (DNA-binding protein HU); lon-2 (Endopeptidase La); clpX (ATP-dependent protease ATP-binding subunit ClpX); clpP (ATP-dependent Clp endopeptidase, proteolytic subunit ClpP); ORJ62411.1 (Hypothetical protein); ORJ62412.1 (Hypothetical protein); clpS (Hypothetical protein); ORJ62414.1 (ATP-dependent Clp protease ATP-binding subunit ClpA); aat (leucyl/phenylalanyl-tRNA--protein transferase); lon-4 (Endopeptidase La); hslO (Hsp33 family molecular chaperone); ORJ61503.1 (Hypothetical protein); ORJ61504.1 (Hypothetical protein); ORJ61505.1 (Hypothetical protein); ORJ61560.1 (Hypothetical protein); ORJ61356.1 (Hypothetical protein); ORJ59796.1 (Hypothetical protein); ORJ59797.1 (Hypothetical protein); ORJ59889.1 (Serine protease); ORJ59798.1 (4Fe-4S ferredoxin); ORJ59873.1 (Integrase); hrcA (Heat-inducible transcription repressor HrcA); grpE (Nucleotide exchange factor GrpE); dnaK (Molecular chaperone DnaK); dnaJ (Molecular chaperone DnaJ); hslU (HslU--HslV peptidase ATPase subunit); hslV (HslU--HslV peptidase proteolytic subunit); ORJ57551.1 (Arginyltransferase); groL (Chaperonin GroL); groS (Co-chaperone GroES); clpB (ATP-dependent chaperone ClpB); ORJ54983.1 (Hypothetical protein); ORJ54984.1 (Hypothetical protein); ORJ53217.1 (Peptidase M48); ORJ53218.1 (Hypothetical protein); ORJ53219.1 (Histidine kinase); ORJ53220.1 (Hypothetical protein)
Mixed, incl. Unfolded protein binding, and Stress response: ORJ63558.1 (Molecular chaperone HtpG); ORJ63559.1 (Membrane protein FxsA); lon (Endopeptidase La); ORJ62918.1 (DNA-binding protein HU); lon-2 (Endopeptidase La); clpX (ATP-dependent protease ATP-binding subunit ClpX); clpP (ATP-dependent Clp endopeptidase, proteolytic subunit ClpP); lon-4 (Endopeptidase La); hslO (Hsp33 family molecular chaperone); ORJ61560.1 (Hypothetical protein); ORJ61356.1 (Hypothetical protein); ORJ59796.1 (Hypothetical protein); ORJ59797.1 (Hypothetical protein); ORJ59889.1 (Serine protease); ORJ59798.1 (4Fe-4S ferredoxin); ORJ59873.1 (Integrase); hrcA (Heat-inducible transcription repressor HrcA); grpE (Nucleotide exchange factor GrpE); dnaK (Molecular chaperone DnaK); dnaJ (Molecular chaperone DnaJ); hslU (HslU--HslV peptidase ATPase subunit); hslV (HslU--HslV peptidase proteolytic subunit); groL (Chaperonin GroL); groS (Co-chaperone GroES); clpB (ATP-dependent chaperone ClpB); ORJ54983.1 (Hypothetical protein); ORJ54984.1 (Hypothetical protein); ORJ53217.1 (Peptidase M48); ORJ53218.1 (Hypothetical protein); ORJ53219.1 (Histidine kinase); ORJ53220.1 (Hypothetical protein)
